A KEGG organism pathway
Organism: Prochlorococcus marinus MIT 9303 (Prokaryotes > Bacteria > Cyanobacteriota > Prochlorococcus)
Derived from the reference map by orthology, which does not show that the pathway is active here.

Reactions
- di-trans,poly-cis-Undecaprenyl diphosphate => di-trans,poly-cis-Undecaprenyl phosphate. di-trans,poly-cis-Undecaprenyl diphosphate + H2O <=> di-trans,poly-cis-Undecaprenyl phosphate + Orthophosphate (R05627, EC 3.6.1.27). Catalysed by undecaprenyl-diphosphatase: bacA (P9303_02211).
- UDP-N-acetyl-D-glucosamine + di-trans,poly-cis-Undecaprenyl phosphate => N-Acetyl-alpha-D-glucosaminyl-diphospho-ditrans,octacis-undecaprenol. UDP-N-acetyl-D-glucosamine + di-trans,poly-cis-Undecaprenyl phosphate <=> N-Acetyl-alpha-D-glucosaminyl-diphospho-ditrans,octacis-undecaprenol + UMP (R12859, EC 2.7.8.33). Catalysed by UDP-GlcNAc:undecaprenyl-phosphate/decaprenyl-phosphate GlcNAc-1-phosphate transferase: rfe (P9303_24711).
- N-Acetyl-alpha-D-glucosaminyl-diphospho-ditrans,octacis-undecaprenol + UDP-N-acetyl-D-mannosamine => N-Acetyl-beta-D-mannosaminyl-(1->4)-N-acetyl-alpha-D-glucosaminyl-diphospho-ditrans,octacis-undecaprenol. UDP-N-acetyl-D-mannosamine + N-Acetyl-alpha-D-glucosaminyl-diphospho-ditrans,octacis-undecaprenol <=> N-Acetyl-beta-D-mannosaminyl-(1->4)-N-acetyl-alpha-D-glucosaminyl-diphospho-ditrans,octacis-undecaprenol + UDP (R06129, EC 2.4.1.187). Catalysed by N-acetylglucosaminyldiphosphoundecaprenol N-acetyl-beta-D-mannosaminyltransferase: rffM (P9303_24921).

Other genes on the map
- P9303_09711: membrane bound transcriptional regulator-like protein [K01005; EC 2.7.8.-]
- P9303_09781: possible LytR-membrane bound transcriptional regulator [K01005; EC 2.7.8.-]

Name of this pathway: Teichoic acid biosynthesis - Prochlorococcus marinus MIT 9303
KEGG pathway pmf00552
Class: Metabolism > Glycan biosynthesis and metabolism
